# Thiamine metabolism - Parasphingopyxis algicola
KEGG pathway palg00730
Organism: Parasphingopyxis algicola (Prokaryotes > Bacteria > Alphaproteobacteria > Parasphingopyxis)
The steps and any description are KEGG's general ones. This genome's genes are matched to them by orthology.
Class: Metabolism > Metabolism of cofactors and vitamins

Thiamine biosynthesis, prokaryotes, AIR (+ DXP/tyrosine) => TMP/TPP (module M00127, partly present):
1. Sulfur-carrier protein => Adenylyl-[sulfur-carrier protein]. Reaction R07459. No gene is listed for this step.
2. Adenylyl-[sulfur-carrier protein] => Thiocarboxy-[sulfur-carrier protein]. Reaction R07461. No gene is listed for this step.
3. New starting compound: L-Tyrosine => Iminoglycine. Reaction R10246. No gene is listed for this step.
4. 1-Deoxy-D-xylulose 5-phosphate + Iminoglycine + Thiocarboxy-[sulfur-carrier protein] => 2-[(2R,5Z)-2-Carboxy-4-methylthiazol-5(2H)-ylidene]ethyl phosphate. 1-Deoxy-D-xylulose 5-phosphate + Iminoglycine + Thiocarboxy-[sulfur-carrier protein] <=> 2-[(2R,5Z)-2-Carboxy-4-methylthiazol-5(2H)-ylidene]ethyl phosphate + Sulfur-carrier protein + 2 H2O (R10247, EC 2.8.1.10). Catalysed by thiazole synthase: thiS (HFP57_06450).
5. 2-[(2R,5Z)-2-Carboxy-4-methylthiazol-5(2H)-ylidene]ethyl phosphate => 2-(2-Carboxy-4-methylthiazol-5-yl)ethyl phosphate. Reaction R09977. No gene is listed for this step.
6. New starting compound: Aminoimidazole ribotide => 4-Amino-2-methyl-5-(phosphooxymethyl)pyrimidine. Aminoimidazole ribotide + S-Adenosyl-L-methionine <=> 4-Amino-2-methyl-5-(phosphooxymethyl)pyrimidine + 5'-Deoxyadenosine + L-Methionine + Formate + CO (R03472, EC 4.1.99.17). Catalysed by phosphomethylpyrimidine synthase: thiC (HFP57_12395).
7. 4-Amino-2-methyl-5-(phosphooxymethyl)pyrimidine => 4-Amino-5-hydroxymethyl-2-methylpyrimidine diphosphate. ATP + 4-Amino-2-methyl-5-(phosphooxymethyl)pyrimidine <=> ADP + 4-Amino-5-hydroxymethyl-2-methylpyrimidine diphosphate (R04509, EC 2.7.4.7). Catalysed by hydroxymethylpyrimidine/phosphomethylpyrimidine kinase: thiD (HFP57_00200).
8. 4-Amino-5-hydroxymethyl-2-methylpyrimidine diphosphate + 2-(2-Carboxy-4-methylthiazol-5-yl)ethyl phosphate => Thiamin monophosphate. 4-Amino-5-hydroxymethyl-2-methylpyrimidine diphosphate + 2-(2-Carboxy-4-methylthiazol-5-yl)ethyl phosphate <=> Thiamin monophosphate + Diphosphate + CO2 (R10712, EC 2.5.1.3). Catalysed by thiamine-phosphate pyrophosphorylase: HFP57_04675, HFP57_11915.
9. Thiamin monophosphate => Thiamin diphosphate. ATP + Thiamin monophosphate <=> ADP + Thiamin diphosphate (R00617, EC 2.7.4.16). Catalysed by thiamine-monophosphate kinase: thiL (HFP57_10095).

Thiamine salvage pathway, HMP/HET => TMP (module M00899, partly present):
1. 5-(2-Hydroxyethyl)-4-methylthiazole => 4-Methyl-5-(2-phosphooxyethyl)thiazole. Reaction R04448. No gene is listed for this step.
2. New starting compound: 4-Amino-5-hydroxymethyl-2-methylpyrimidine => 4-Amino-2-methyl-5-(phosphooxymethyl)pyrimidine. ATP + 4-Amino-5-hydroxymethyl-2-methylpyrimidine <=> ADP + 4-Amino-2-methyl-5-(phosphooxymethyl)pyrimidine (R03471, EC 2.7.1.49). Catalysed by hydroxymethylpyrimidine/phosphomethylpyrimidine kinase: thiD.
3. 4-Amino-2-methyl-5-(phosphooxymethyl)pyrimidine => 4-Amino-5-hydroxymethyl-2-methylpyrimidine diphosphate. Reaction R04509 (thiD), as in step 7 of module M00127.
4. 4-Amino-5-hydroxymethyl-2-methylpyrimidine diphosphate + 4-Methyl-5-(2-phosphooxyethyl)thiazole => Thiamin monophosphate. 4-Amino-5-hydroxymethyl-2-methylpyrimidine diphosphate + 4-Methyl-5-(2-phosphooxyethyl)thiazole <=> Diphosphate + Thiamin monophosphate (R03223, EC 2.5.1.3). Catalysed by thiamine-phosphate pyrophosphorylase: HFP57_04675, HFP57_11915.

Further reactions:
* Thiamin diphosphate => Thiamin triphosphate. Thiamin diphosphate + ADP <=> Thiamin triphosphate + AMP (R11319, EC 2.7.4.3). Catalysed by adenylate kinase: HFP57_15200.
* [Enzyme]-cysteine + L-Cysteine => [Enzyme]-S-sulfanylcysteine. [Enzyme]-cysteine + L-Cysteine <=> [Enzyme]-S-sulfanylcysteine + L-Alanine (R07460, EC 2.8.1.7). Catalysed by cysteine desulfurase: HFP57_04290, HFP57_04295.
